MapMan bin: Protein modification > cysteine disulfide formation > endoplasmic reticulum > thiol-disulfide oxidoreductase (ERO)
Species: Punica granatum
Database: MapMan bin assignment (PLAZA 5.0)
Identifier: 18.12.1.1
Parent bin: Protein modification > cysteine disulfide formation > endoplasmic reticulum

Genes assigned to this bin (1):
- PGR083G1793
